Acetyl-CoA biosynthesis in Afipia broomeae ATCC 49717

Class: Metabolic intermediate biosynthesis. Proteins placed by automatic annotation (unreviewed entries).

Sub-pathway: acetyl-CoA from acetate
Step 1 of 2: acetate kinase (EC 2.7.2.1). Genes: ackA (HMPREF9695_03816, K8PG96)
  acetate + ATP = acetyl phosphate + ADP [RHEA:11352]
